One subsystem of EMBL GEMs Aquimarina spongiae DSM 22623, a genome-scale metabolic model of Aquimarina spongiae DSM 22623: 9 reactions and 6 genes.
The model file names no subsystems; reactions are grouped by the subsystem or pathway that their identifiers have in BiGG, VMH, KEGG or MetaCyc, so a group may be only a fragment of its pathway.

- Allantoin + H2O => Allantoate + H+ in the cytosol. Allantoinase (EC 3.5.2.5), encoded by WP_073318686.1.
- CO2 + 5,10-Methylenetetrahydrofolate + NADH + Ammonium => Glycine + NAD+ + 5,6,7,8-Tetrahydrofolate in the cytosol. GLYCL 2 (EC 2.1.2.10), encoded by WP_073313382.1.
- CO2 + H2O <=> Carbonic acid in the cytosol. Carboxylic acid dissociation, encoded by WP_073315921.1.
- Ubiquinol-8 [cytosol] + Nitrate [periplasm] => Ubiquinone-8 [cytosol] + H2O [periplasm] + Nitrite [periplasm]. Nitrate reductase (Ubiquinol-8), no gene assigned.
- 3 Ubiquinol-8 [cytosol] + 2 H+ [periplasm] + Nitrite [periplasm] => 3 Ubiquinone-8 [cytosol] + 2 H2O [periplasm] + Ammonium [periplasm]. Nitrite Reductase (Ubiquinole-8, periplasm), no gene assigned.
- NADH + 2 Nitric oxide + 2 O2 => H+ + NAD+ + 2 Nitrate in the cytosol. Nitric oxide dioxygenase (EC 1.14.12.17), no gene assigned.
- 2 H+ + Nitrate + 2 Reduced ferredoxin => H2O + Nitrite + 2 Oxidized ferredoxin in the cytosol. Ferredoxin-nitrate reductase (EC 1.7.7.2), encoded by WP_073316344.1.
- Menaquinol 8 [cytosol] + 2 Nitric oxide [periplasm] => Menaquinone 8 [cytosol] + H2O [periplasm] + Nitrous oxide [periplasm]. Nitric Oxide reductase (cytochrome b) periplasmic, encoded by WP_073319521.1.
- 2 H+ + H2O + (-)-Ureidoglycolate => CO2 + Glyoxylate + 2 Ammonium in the cytosol. Ureidoglycolate hydrolase (EC 3.5.3.19), encoded by WP_073315119.1.

Genes: WP_073318686.1, WP_073313382.1, WP_073315921.1, WP_073316344.1, WP_073319521.1, WP_073315119.1

Subsystem: Nitrogen metabolism